A KEGG organism pathway
Organism: Anaerocellum danielii (Prokaryotes > Bacteria > other Bacillota > Anaerocellum)
Projected from a reference pathway through KEGG orthologs, so not all of it need apply to this organism.

## Reaction sequence 1
(1) GDP-mannose => GDP-4-dehydro-6-deoxy-D-mannose. GDP-mannose <=> GDP-4-dehydro-6-deoxy-D-mannose + H2O (R00888, EC 4.2.1.47). Catalysed by GDPmannose 4,6-dehydratase: gmd (SOJ16_002399).
(2) GDP-4-dehydro-6-deoxy-D-mannose => GDP-L-fucose. GDP-L-fucose + NADP+ <=> GDP-4-dehydro-6-deoxy-D-mannose + NADPH + H+ (R05692, EC 1.1.1.271). Catalysed by GDP-L-fucose synthase: SOJ16_002398.

## Reaction sequence 2 (genes listed for only part of it)
(1) D-Glucose 1-phosphate <=> CDP-glucose. CTP + D-Glucose 1-phosphate <=> Diphosphate + CDP-glucose (R00956, EC 2.7.7.33). Catalysed by glucose-1-phosphate cytidylyltransferase: rfbF (SOJ16_001627).
(2) CDP-glucose => CDP-4-dehydro-6-deoxy-D-glucose. CDP-glucose <=> CDP-4-dehydro-6-deoxy-D-glucose + H2O (R02426, EC 4.2.1.45). Catalysed by CDP-glucose 4,6-dehydratase: rfbG (SOJ16_001625).
(3) CDP-4-dehydro-6-deoxy-D-glucose => CDP-4-dehydro-3,6-dideoxy-D-glucose. Reaction R03391 or R03392. No gene is listed for this step.
(4) CDP-4-dehydro-3,6-dideoxy-D-glucose => CDP-abequose. Reaction R08711. No gene is listed for this step.

## Further reactions
- UDP-N-acetyl-alpha-D-glucosamine => UDP-N-acetyl-2-amino-2-deoxy-D-glucuronate. UDP-N-acetyl-alpha-D-glucosamine + 2 NAD+ + H2O <=> UDP-N-acetyl-2-amino-2-deoxy-D-glucuronate + 2 NADH + 2 H+ (R00421, EC 1.1.1.136). Catalysed by UDP-N-acetyl-D-glucosamine dehydrogenase: SOJ16_001195.
- UDP-N-acetyl-2-amino-2-deoxy-D-glucuronate => UDP-2-acetamido-2-deoxy-alpha-D-ribo-hex-3-uluronate. UDP-N-acetyl-2-amino-2-deoxy-D-glucuronate + NAD+ <=> UDP-2-acetamido-2-deoxy-alpha-D-ribo-hex-3-uluronate + NADH + H+ (R10140, EC 1.1.1.335). Catalysed by UDP-N-acetyl-2-amino-2-deoxyglucuronate dehydrogenase: SOJ16_001196, SOJ16_002463.
- dTDP-4-oxo-6-deoxy-D-glucose <=> dTDP-4-dehydro-beta-L-rhamnose (R06514, EC 5.1.3.13). Catalysed by dTDP-4-dehydrorhamnose 3,5-epimerase: rfbC (SOJ16_001628).
- UDP-N-acetyl-alpha-D-glucosamine <=> UDP-N-acetyl-D-mannosamine (R00420, EC 5.1.3.14). Catalysed by UDP-N-acetylglucosamine 2-epimerase (non-hydrolysing): wecB (SOJ16_001944).
- D-Mannose 1-phosphate <=> GDP-mannose. GTP + D-Mannose 1-phosphate <=> Diphosphate + GDP-mannose (R00885, EC 2.7.7.13). Catalysed by mannose-1-phosphate guanylyltransferase: SOJ16_000341, SOJ16_001432; mannose-1-phosphate guanylyltransferase / phosphomannomutase: SOJ16_000235.
- D-Glucose 1-phosphate <=> UDP-glucose. UTP + D-Glucose 1-phosphate <=> Diphosphate + UDP-glucose (R00289, EC 2.7.7.9). Catalysed by UTP--glucose-1-phosphate uridylyltransferase: galU (SOJ16_001099).
- N-Acetyl-alpha-D-glucosamine 1-phosphate => UDP-N-acetyl-alpha-D-glucosamine. UTP + N-Acetyl-alpha-D-glucosamine 1-phosphate <=> Diphosphate + UDP-N-acetyl-alpha-D-glucosamine (R00416, EC 2.7.7.23). Catalysed by bifunctional UDP-N-acetylglucosamine pyrophosphorylase / glucosamine-1-phosphate N-acetyltransferase: glmU (SOJ16_000617).

Name of this pathway: O-Antigen nucleotide sugar biosynthesis - Anaerocellum danielii
KEGG pathway cdan00541
Class: Metabolism > Glycan biosynthesis and metabolism

## Modules complete in this genome
- GDP-L-Fuc biosynthesis, GDP-Man => GDP-L-Fuc (M01016)
